Organism: Capsicum annuum
Source: MapMan bin assignment (PLAZA 5.0)

Genes assigned to this bin (3):
- CAN.G50.7
- CAN.G50.9
- CAN.G523.12

MapMan bin: Vesicle trafficking > post-Golgi trafficking > vesicle tethering > RAB-GTPase membrane association > RAB-GTPase GDP-dissociation inhibitor (RAB-GDI)
Identifier: 22.3.4.4.2
Parent bin: Vesicle trafficking > post-Golgi trafficking > vesicle tethering > RAB-GTPase membrane association
